Protein ubiquitination in Neolecta irregularis DAH-3

Class: Protein modification. Proteins placed by automatic annotation (unreviewed entries).

Other members. Genes: NEOLI_001453 (A0A1U7LGF9), NEOLI_005096 (A0A1U7LIJ4), NEOLI_004596 (A0A1U7LIQ2), NEOLI_002400 (A0A1U7LJQ1), NEOLI_004733 (A0A1U7LK27), NEOLI_004526 (A0A1U7LKV8), NEOLI_000131 (A0A1U7LQT9), NEOLI_001626 (A0A1U7LSM0), NEOLI_000869 (A0A1U7LSN3), NEOLI_001109 (A0A1U7LUU8)
